# Taurine and hypotaurine metabolism - Scylla paramamosain (green mud crab)
KEGG pathway sprm00430
Organism: Scylla paramamosain (green mud crab) (Eukaryotes > Animals > other Arthropods > Crustaceans)
The steps and any description are KEGG's general ones. This genome's genes are matched to them by orthology.
Only part of this genome's gene assignments is listed here.
Class: Metabolism > Metabolism of other amino acids

Reactions
L-Cysteate => Taurine. L-Cysteate <=> Taurine + CO2 (R01682, EC 4.1.1.15). Catalysed by glutamate decarboxylase: Gad1 (135105270).
Taurine => 5-L-Glutamyl-taurine. (5-L-Glutamyl)-peptide + Taurine <=> Peptide + 5-L-Glutamyl-taurine (R01687, EC 2.3.2.2). Catalysed by gamma-glutamyltranspeptidase / glutathione hydrolase: 135113172; gamma-glutamyltranspeptidase / glutathione hydrolase / leukotriene-C4 hydrolase: 135111521.
Taurine => Taurocholate. Choloyl-CoA + Taurine <=> CoA + Taurocholate (R03720, EC 2.3.1.65). Catalysed by bile acid-CoA:amino acid N-acyltransferase: 135116196.
3-Sulfino-L-alanine => Hypotaurine. 3-Sulfino-L-alanine <=> Hypotaurine + CO2 (R02466, EC 4.1.1.15). Catalysed by glutamate decarboxylase: Gad1.
